Organism: Lupinus albus
Source: MapMan bin assignment (PLAZA 5.0)

Genes assigned to this bin (1):
- Lalb_Chr09g0333681

MapMan bin: Protein homeostasis > autophagy > initiation complex > accessory component ATG101
Identifier: 19.3.1.4
Parent bin: Protein homeostasis > autophagy > initiation complex
